FAD biosynthesis in Woeseia oceani

Class: Cofactor biosynthesis. Proteins placed by automatic annotation (unreviewed entries).

Sub-pathway: FAD from FMN
Step 1 of 1: FAD synthase (EC 2.7.7.2); riboflavin kinase (EC 2.7.1.26). Genes: BA177_11335 (A0A193LKT4)
  FMN + ATP + H(+) = FAD + diphosphate [RHEA:17237]
  riboflavin + ATP = FMN + ADP + H(+) [RHEA:14357]
